EMBL GEMs Tetrasphaera australiensis Ben110: Tyrosine, Tryptophan, and Phenylalanine Metabolism
Organism: Tetrasphaera australiensis Ben110
19 reactions and 19 genes.
The model file names no subsystems; reactions are grouped by the subsystem or pathway that their identifiers have in BiGG, VMH, KEGG or MetaCyc, so a group may be only a fragment of its pathway.

1. 3-deoxy-D-arabino-heptulosonate 7-phosphate synthetase (DDPA), EC 2.5.1.54
   D-Erythrose 4-phosphate + H2O + Phosphoenolpyruvate → 2-Dehydro-3-deoxy-D-arabino-heptonate 7-phosphate + Phosphate  (cytosol)
   Genes: WP_048698536.1

2. 3-dehydroquinate synthase (DHQS), EC 4.2.3.4
   2-Dehydro-3-deoxy-D-arabino-heptonate 7-phosphate → 3-Dehydroquinate + Phosphate  (cytosol)
   Genes: WP_083433413.1

3. 3-dehydroquinate dehydratase, irreversible (DHQTi), EC 4.2.1.10
   3-Dehydroquinate → 3-Dehydroshikimate + H2O  (cytosol)
   Genes: WP_048695439.1

4. Shikimate dehydrogenase (SHK3Dr), EC 1.1.1.282
   3-Dehydroshikimate + H+ + Nicotinamide adenine dinucleotide phosphate - reduced ⇌ Nicotinamide adenine dinucleotide phosphate + Shikimate  (cytosol)
   Genes: WP_048698366.1

5. Shikimate kinase (SHKK), EC 2.7.1.71
   ATP + Shikimate → ADP + H+ + Shikimate 5-phosphate  (cytosol)
   Genes: WP_048700500.1

6. 3-phosphoshikimate 1-carboxyvinyltransferase (PSCVT), EC 2.5.1.19
   Phosphoenolpyruvate + Shikimate 5-phosphate ⇌ 5-O-(1-Carboxyvinyl)-3-phosphoshikimate + Phosphate  (cytosol)
   Genes: WP_048698921.1

7. Chorismate synthase (CHORS), EC 4.2.3.5
   5-O-(1-Carboxyvinyl)-3-phosphoshikimate → Chorismate + Phosphate  (cytosol)
   Genes: WP_083433936.1

8. Anthranilate synthase (ANS), EC 4.1.3.27
   Chorismate + L-Glutamine → Anthranilate + L-Glutamate + H+ + Pyruvate  (cytosol)
   Genes: WP_048699297.1 or WP_048702002.1 or WP_048702040.1

9. Anthranilate phosphoribosyltransferase (ANPRT), EC 2.4.2.18
   Anthranilate + 5-Phospho-alpha-D-ribose 1-diphosphate → Diphosphate + N-(5-Phospho-D-ribosyl)anthranilate  (cytosol)
   Genes: WP_048702040.1 or WP_053084014.1

10. Phosphoribosylanthranilate isomerase (irreversible) (PRAIi), EC 5.3.1.24
   N-(5-Phospho-D-ribosyl)anthranilate → 1-(2-Carboxyphenylamino)-1-deoxy-D-ribulose 5-phosphate  (cytosol)
   Genes: WP_048696002.1

11. Indole-3-glycerol-phosphate synthase (IGPS), EC 4.1.1.48
   1-(2-Carboxyphenylamino)-1-deoxy-D-ribulose 5-phosphate + H+ → C'-(3-Indolyl)-glycerol 3-phosphate + CO2 + H2O  (cytosol)
   Genes: WP_048701350.1

12. Tryptophan synthase (indoleglycerol phosphate) (TRPS1), EC 4.2.1.20
   C'-(3-Indolyl)-glycerol 3-phosphate + L-Serine → Glyceraldehyde 3-phosphate + H2O + L-Tryptophan  (cytosol)
   Genes: WP_048698053.1 and WP_048698056.1

13. Tryptophanase (L-tryptophan) (TRPAS2), EC 4.1.99.1
   H2O + L-Tryptophan ⇌ Indole + Ammonium + Pyruvate  (cytosol)
   Genes: WP_048697396.1

14. Tryptophan synthase (indole) (TRPS2), EC 4.2.1.20
   Indole + L-Serine → H2O + L-Tryptophan  (cytosol)
   Genes: WP_048698541.1 or (WP_048698053.1 and WP_048698056.1)

15. Tryptophan synthase (indoleglycerol phosphate) (TRPS3), EC 4.2.1.20
   C'-(3-Indolyl)-glycerol 3-phosphate → Glyceraldehyde 3-phosphate + Indole  (cytosol)
   Genes: WP_048698053.1 and WP_048698056.1

16. Phenylalanine transaminase (PHETA1), EC 2.6.1.9
   2-Oxoglutarate + L-Phenylalanine ⇌ L-Glutamate + Phenylpyruvate  (cytosol)

17. Chorismate mutase (CHORM), EC 5.4.99.5
   Chorismate → Prephenate  (cytosol)
   Genes: WP_048697300.1

18. Prephenate dehydrogenase (PPND), EC 1.3.1.12
   Nicotinamide adenine dinucleotide + Prephenate → 3-(4-Hydroxyphenyl)pyruvate + CO2 + Nicotinamide adenine dinucleotide - reduced  (cytosol)
   Genes: WP_048697300.1 or WP_048698921.1

19. Prephenate dehydratase (PPNDH), EC 4.2.1.91
   H+ + Prephenate → CO2 + H2O + Phenylpyruvate  (cytosol)
   Genes: WP_048698174.1

Genes: WP_048702040.1, WP_053084014.1, WP_048699297.1, WP_048702002.1, WP_048697300.1, WP_083433936.1, WP_048698536.1, WP_083433413.1, WP_048695439.1, WP_048701350.1, WP_048698921.1, WP_048698174.1, WP_048696002.1, WP_048698366.1, WP_048700500.1, WP_048697396.1, WP_048698053.1, WP_048698056.1, WP_048698541.1